Non-phosphorylated Entner-Doudoroff pathway in Listeria monocytogenes EGD-e

Genome GCF_000196035.1 (Bacilli); 4 of 11 orthologous groups present.

- Gdh, Glucose 1-dehydrogenase (COG1063; EC 1.1.1.47): lmo0506 (NP_464034.1, 348 aa), lmo1087 (NP_464612.1, 341 aa), lmo2663 (NP_466185.1, 343 aa), lmo2664 (NP_466186.1, 350 aa), lmo2836 (NP_466358.1, 350 aa)
- GntF, Gluconate kinase (COG1070; EC 2.7.1.12): lmo2712 (NP_466234.1, 504 aa), lmo2849 (NP_466371.1, 483 aa)
- Gad, Gluconate dehydratase (COG4948; EC 4.2.1.39): lmo2520 (NP_466043.1, 374 aa)
- GarK, Glycerate 2-kinase (COG1929; EC 2.7.1.165): lmo2736 (NP_466258.1, 377 aa), lmo2832 (NP_466354.1, 373 aa)
Not found in this genome: Gld (COG2303), Gnl (COG3386), GntK (COG3265), CutA (COG1529), CutB (COG1319), CutC (COG2080), GckA (COG2379)
